Regulon: Prupe.5G194600 targets
Species: Prunus persica
Database: PlantRegMap
Method: promoter motif matches that lie in conserved elements or pass the FunTFBS conservation filter

Targets with a functional binding site (FunTFBS) (61):
Prupe.7G128000 Prupe.1G484000 Prupe.3G204300 Prupe.2G105100 Prupe.8G147000 Prupe.1G100700 Prupe.1G483100 Prupe.8G266600 Prupe.2G109000 Prupe.8G234800 Prupe.4G162300 Prupe.2G054100 Prupe.4G061500 Prupe.3G041900 Prupe.1G431800 Prupe.6G132500 Prupe.3G296600 Prupe.2G188100 Prupe.4G061400 Prupe.3G162800 Prupe.1G230600 Prupe.4G271600 Prupe.3G133400 Prupe.7G118700 Prupe.6G320300
Prupe.4G105100 Prupe.4G250200 Prupe.7G019800 Prupe.8G210000 Prupe.7G199800 Prupe.7G242400 Prupe.3G156800 Prupe.2G067200 Prupe.3G264100 Prupe.8G039700 Prupe.7G185600 Prupe.6G322700 Prupe.1G140700 Prupe.5G184900 Prupe.4G010300 Prupe.4G105000 Prupe.5G137500 Prupe.7G020800 Prupe.6G307100 Prupe.7G160700 Prupe.8G145300 Prupe.8G139700 Prupe.4G285900 Prupe.1G477000 Prupe.8G249800
Prupe.4G101100 Prupe.5G051200 Prupe.6G211200 Prupe.7G137900 Prupe.6G306300 Prupe.1G103500 Prupe.6G254400 Prupe.2G314100 Prupe.1G040500 Prupe.3G003300 Prupe.5G028300

Targets with a motif in a conserved element (170):
Prupe.7G157600, Prupe.8G228000, Prupe.4G035100, Prupe.5G187900, Prupe.8G142500, Prupe.6G330400, Prupe.3G163000, Prupe.2G183300, Prupe.1G117200, Prupe.5G071000, Prupe.6G070600, Prupe.2G319000, Prupe.4G091200, Prupe.6G172400, Prupe.4G145200, Prupe.4G265800, Prupe.3G017300, Prupe.5G074000, Prupe.5G208800, Prupe.5G081500, Prupe.5G180200, Prupe.6G303700, Prupe.4G224600, Prupe.5G142800, Prupe.2G247500,
Prupe.6G176300, Prupe.8G213400, Prupe.6G029000, Prupe.5G110900, Prupe.7G194700, Prupe.1G282500, Prupe.6G182400, Prupe.4G112400, Prupe.1G451300, Prupe.6G354200, Prupe.3G257100, Prupe.6G086400, Prupe.2G241900, Prupe.2G251000, Prupe.3G292600, Prupe.4G144200, Prupe.1G385900, Prupe.3G077300, Prupe.6G001400, Prupe.8G143400, Prupe.3G104200, Prupe.6G364700, Prupe.5G128700, Prupe.5G183500, Prupe.3G261200,
Prupe.1G325000, Prupe.1G089700, Prupe.1G513200, Prupe.1G424500, Prupe.1G233200, Prupe.1G432100, Prupe.8G240600, Prupe.5G177400, Prupe.3G266200, Prupe.4G043300, Prupe.5G064500, Prupe.1G320700, Prupe.5G123200, Prupe.2G275500, Prupe.6G350600, Prupe.7G136700, Prupe.7G174300, Prupe.2G077200, Prupe.7G218800, Prupe.6G263400, Prupe.5G201400, Prupe.1G325100, Prupe.4G114900, Prupe.3G074300, Prupe.6G305700,
Prupe.1G378200, Prupe.1G190500, Prupe.6G114100, Prupe.1G486900, Prupe.6G118900, Prupe.6G249700, Prupe.4G173700, Prupe.6G347500, Prupe.1G433500, Prupe.6G179800, Prupe.7G194600, Prupe.5G195400, Prupe.1G412300, Prupe.3G190000, Prupe.1G241600, Prupe.8G017000, Prupe.6G083700, Prupe.3G039900, Prupe.1G187900, Prupe.8G189200, Prupe.7G201000, Prupe.8G193900, Prupe.6G052200, Prupe.8G093200, Prupe.3G307600,
Prupe.4G006800, Prupe.7G117700, Prupe.8G123500, Prupe.1G094200, Prupe.7G120500, Prupe.7G254400, Prupe.5G180100, Prupe.6G007300, Prupe.1G408100, Prupe.3G307700, Prupe.4G130000, Prupe.5G048500, Prupe.2G232600, Prupe.4G224700, Prupe.3G136200, Prupe.3G202800, Prupe.4G118400, Prupe.3G209900, Prupe.4G124400, Prupe.5G169800, Prupe.3G313600, Prupe.3G205100, Prupe.6G315900, Prupe.8G040000, Prupe.6G272000,
Prupe.1G039700, Prupe.6G318500, Prupe.3G299400, Prupe.6G114500, Prupe.3G272700, Prupe.4G096000, Prupe.3G042800, Prupe.5G087200, Prupe.5G231600, Prupe.1G250400, Prupe.7G027900, Prupe.6G127700, Prupe.6G225100, Prupe.3G248500, Prupe.7G082400, Prupe.4G065100, Prupe.7G051000, Prupe.6G249600, Prupe.5G101100, Prupe.3G200200, Prupe.6G062600, Prupe.6G006600, Prupe.4G106900, Prupe.4G112500, Prupe.1G510100,
Prupe.4G129300, Prupe.3G060100, Prupe.6G281600, Prupe.1G520600, Prupe.4G198000, Prupe.5G214500, Prupe.4G068000, Prupe.2G280100, Prupe.4G155900, Prupe.7G142300, Prupe.3G202700, Prupe.1G040300, Prupe.2G071700, Prupe.6G025600, Prupe.6G346700, Prupe.6G187900, Prupe.6G291400, Prupe.5G093200, Prupe.6G102600, Prupe.5G210600
